Anaplerotic Reactions in Pedosphaera parvula Ellin514
Subsystem of EMBL GEMs Pedosphaera parvula Ellin514, a genome-scale metabolic model of Pedosphaera parvula Ellin514. It holds 4 reactions and 5 genes.
The model file names no subsystems; reactions are grouped by the subsystem or pathway that their identifiers have in BiGG, VMH, KEGG or MetaCyc, so a group may be only a fragment of its pathway.

- L-Malate + NAD+ → CO2 + NADH + Pyruvate in the cytosol. Malic enzyme (NAD) (EC 1.1.1.39), encoded by WP_007417052.1.
- H2O + Diphosphate → H+ + 2 Phosphate in the cytosol. Inorganic diphosphatase (EC 3.6.1.1), encoded by WP_007415879.1 or WP_007416129.1 or WP_007416987.1.
- H2O + Inorganic triphosphate → H+ + Phosphate + Diphosphate in the cytosol. Inorganic triphosphatase (EC 3.6.1.25), encoded by WP_007415879.1 or WP_007416987.1.
- ATP + Oxaloacetate → ADP + CO2 + Phosphoenolpyruvate in the cytosol. Phosphoenolpyruvate carboxykinase (EC 4.1.1.49), encoded by WP_007415570.1.

Genes: WP_007417052.1, WP_007415879.1, WP_007416129.1, WP_007416987.1, WP_007415570.1